Protein modification > phosphorylation > protein tyrosine phosphatase (PTP) superfamily > PTP phosphatase (SSU72)
Oryza alta, MapMan bin assignment (PLAZA 5.0)

Identifier: 18.4.24.3
Parent bin: Protein modification > phosphorylation > protein tyrosine phosphatase (PTP) superfamily

Genes assigned to this bin (2):
- GWHGAZTO013858
- GWHGAZTO065771
